# DCAR_025760 targets

Organism: Daucus carota
Source: PlantRegMap
Method: promoter scan with the factor's binding motif, no further support

Genes with the motif in their promoter (103):
DCAR_000510, DCAR_000640, DCAR_000711, DCAR_000752, DCAR_001075, DCAR_001453, DCAR_001993, DCAR_002326, DCAR_002362, DCAR_002419, DCAR_002670, DCAR_003476, DCAR_003646, DCAR_003993, DCAR_004119, DCAR_004183, DCAR_004389, DCAR_004471, DCAR_004508, DCAR_004581, DCAR_005252, DCAR_005489, DCAR_006001, DCAR_006858, DCAR_006861,
DCAR_006880, DCAR_007018, DCAR_007019, DCAR_007064, DCAR_007310, DCAR_007342, DCAR_007767, DCAR_008439, DCAR_008730, DCAR_009146, DCAR_009147, DCAR_010167, DCAR_010215, DCAR_010619, DCAR_010658, DCAR_010763, DCAR_012207, DCAR_012627, DCAR_013029, DCAR_013055, DCAR_013591, DCAR_013822, DCAR_014277, DCAR_014298, DCAR_014730,
DCAR_015752, DCAR_016022, DCAR_016059, DCAR_016503, DCAR_016517, DCAR_016519, DCAR_016520, DCAR_016648, DCAR_017188, DCAR_017627, DCAR_018608, DCAR_019056, DCAR_019720, DCAR_019867, DCAR_020017, DCAR_020052, DCAR_020480, DCAR_020759, DCAR_020815, DCAR_021080, DCAR_021267, DCAR_021303, DCAR_021655, DCAR_021883, DCAR_022369,
DCAR_022553, DCAR_022674, DCAR_023082, DCAR_023616, DCAR_023658, DCAR_023702, DCAR_023766, DCAR_024732, DCAR_025214, DCAR_025408, DCAR_025515, DCAR_026321, DCAR_026474, DCAR_026494, DCAR_027037, DCAR_027241, DCAR_027634, DCAR_027965, DCAR_028323, DCAR_028787, DCAR_028816, DCAR_029104, DCAR_029311, DCAR_029523, DCAR_030275,
DCAR_030673, DCAR_031110, DCAR_032162
